# Cyanoamino acid metabolism - Exiguobacterium profundum
KEGG pathway epf00460
Organism: Exiguobacterium profundum (Prokaryotes > Bacteria > Bacilli > Exiguobacterium)
The steps and any description are KEGG's general ones. This genome's genes are matched to them by orthology.
Class: Metabolism > Metabolism of other amino acids

Reactions
* L-Aspartate => L-Asparagine. ATP + L-Aspartate + Ammonia <=> AMP + Diphosphate + L-Asparagine (R00483, EC 6.3.1.1). Catalysed by aspartate--ammonia ligase: asnA (OE059_12065).
* L-Asparagine => L-Aspartate. L-Asparagine + H2O <=> L-Aspartate + Ammonia (R00485, EC 3.5.1.1). Catalysed by L-asparaginase: OE059_08720.
* Dhurrin => (S)-4-Hydroxymandelonitrile. Dhurrin + H2O <=> (S)-4-Hydroxymandelonitrile + beta-D-Glucose (R10035, EC 3.2.1.21). Catalysed by beta-glucosidase: OE059_14785; beta-glucosidase: OE059_12890.
* Glycine <=> L-Serine. 5,10-Methylenetetrahydrofolate + Glycine + H2O <=> Tetrahydrofolate + L-Serine (R00945, EC 2.1.2.1). Catalysed by glycine hydroxymethyltransferase: OE059_02195.
* Prunasin => Mandelonitrile. Prunasin + H2O <=> Mandelonitrile + D-Glucose (R02558, EC 3.2.1.21). Catalysed by beta-glucosidase: OE059_14785; beta-glucosidase: OE059_12890.
* Amygdalin => Prunasin. Prunasin + D-Glucose <=> Amygdalin + H2O (R02985, EC 3.2.1.21). Catalysed by beta-glucosidase: OE059_14785; beta-glucosidase: OE059_12890.
* Lotaustralin => (2R)-2-Hydroxy-2-methylbutanenitrile. Lotaustralin + H2O <=> (2R)-2-Hydroxy-2-methylbutanenitrile + beta-D-Glucose (R10039, EC 3.2.1.21). Catalysed by beta-glucosidase: OE059_14785; beta-glucosidase: OE059_12890.
* Linamarin => Acetone cyanohydrin. Linamarin + H2O <=> Acetone cyanohydrin + beta-D-Glucose (R10040, EC 3.2.1.21). Catalysed by beta-glucosidase: OE059_14785; beta-glucosidase: OE059_12890.
